Mycolic acid biosynthesis in Mycolicibacterium chubuense NBB4

Class: Lipid metabolism. Proteins placed by automatic annotation (unreviewed entries).

Member: enoyl-[acyl-carrier-protein] reductase (NADH) (EC 1.3.1.9). Genes: Mycch_2472 (I4BIY8)
  a 2,3-saturated acyl-[ACP] + NAD(+) = a (2E)-enoyl-[ACP] + NADH + H(+) [RHEA:10240]
  a 2,3-saturated acyl-CoA + NAD(+) = a (2E)-enoyl-CoA + NADH + H(+) [RHEA:18177]
Other members. Genes: Mycch_1960 (I4BHI8), Mycch_3278 (I4BL66), Mycch_3279 (I4BL67), Mycch_5138 (I4BRB7)
